Organism: Choanephora cucurbitarum. Proteins placed by automatic annotation (unreviewed entries).

Sub-pathway: AMP from adenine
Step 1 of 1: adenine phosphoribosyltransferase (EC 2.4.2.7). Genes: APT1 (A0J61_06583, A0A1C7N9T2)
  AMP + diphosphate = 5-phospho-alpha-D-ribose 1-diphosphate + adenine [RHEA:16609]

Sub-pathway: AMP from adenosine
Step 1 of 1: adenosine kinase (EC 2.7.1.20). Genes: ADK1_1 (A0J61_07187, A0A1C7N803)
  adenosine + ATP = AMP + ADP + H(+) [RHEA:20824]

Pathway: AMP biosynthesis via salvage pathway (purine metabolism) in Choanephora cucurbitarum.
